A KEGG organism pathway
Organism: Vibrio sinaloensis (Prokaryotes > Bacteria > other Gammaproteobacteria > Vibrio)
Derived from the reference map by orthology, which does not show that the pathway is active here.
Only part of this genome's gene assignments is listed here.

Reactions:
* Benzoyl phosphate => Benzoate. Benzoyl phosphate + H2O <=> Benzoate + Orthophosphate (R01421, EC 3.6.1.7). Catalysed by acylphosphatase: yccX (MTO69_07165).
* Phenol => 4-Hydroxybenzoate. 4-Hydroxybenzoate <=> Phenol + CO2 (R01238, EC 4.1.1.61). Catalysed by flavin prenyltransferase: MTO69_01590.
* Benzamide => Benzoate. Benzamide + H2O <=> Benzoate + Ammonia (R05590, EC 3.5.1.4). Catalysed by amidase: MTO69_16350.

This pathway is Aminobenzoate degradation - Vibrio sinaloensis.
KEGG pathway vsi00627
Class: Metabolism > Xenobiotics biodegradation and metabolism
